Organism: Rattus norvegicus (translated from human by orthology)

Regulation collected from pathway and interaction resources:
A6HJQ8 acts on [this gene product] [PhosphoPoint, SPIKE; PMID 14743216, 17145710]
Mkrn1 activates [this gene product] [SIGNOR; PMID 31640799]
Signalling regulators without a cited paper, each activates [this gene product]: A0A8I6G5P0, Eif1, Eif1-ps8, Eif1a, Eif1ax, Eif5, Eif5b, Eif6, Fgfr1, Rps6kb1 [Wang]
Signalling regulators without a cited paper, each acts on [this gene product]: Aurkb [PhosphoSite, iPTMnet]
Ubiquitination at Lys107 by Mkrn1 [SIGNOR; PMID 31640799]
Phosphorylation at Thr118 by Aurkb [PhosphoSite]
Binding partners, no direction known: A0A8I5ZX29 [HINT, Wang; PMID 23636399, 25957688, 26155016, 27665925, 28723557, 28732596, 29143818, 29401259, 29875412, 31080011, 31160784, 32268098, 32680882, 32687489, 32744497, 32883864, 32908316, 32995777, 33009412, 33208940, 33289941, 33908345, 33961781, 35489072, 35732735, 36259929, 36951107, 37020024, 37733586, 37802027, 38227611, 38287194, 38641729]; A0A8I5ZYY0 [HINT, SPIKE; PMID 20000738, 33961781]; A0A8I6AKK1 [HINT, Wang; PMID 23636399, 25957688, 26155016, 27665925, 28723557, 28732596, 29143818, 29401259, 29875412, 31080011, 31160784, 32268098, 32680882, 32687489, 32744497, 32883864, 32908316, 32995777, 33009412, 33208940, 33289941, 33908345, 33961781, 35489072, 35732735, 36259929, 36951107, 37020024, 37733586, 37802027, 38227611, 38287194, 38641729]; A6J3X1 [HINT, SPIKE; PMID 20000738, 33961781]; A6KLN9 [HINT, SPIKE; PMID 20000738, 33961781]; A6KNB5 [HINT, SPIKE; PMID 20000738, 33961781]; App [HINT, InnateDB; PMID 21244100, 21832049]; H2ac18 [HINT, SPIKE; PMID 20000738, 33961781]; H2ac25 [HINT, SPIKE; PMID 20000738, 33961781]; H2aj [HINT, SPIKE; PMID 20000738, 33961781]; Hap1 [HPRD, Lit-BM-17, SPIKE; PMID 16169070, 21900206, 16713569]; Hip1 [HPRD, SPIKE; PMID 16169070]; Hist1h2anl2 [HINT, SPIKE; PMID 20000738, 33961781]; Kat7 [HPRD, SPIKE; PMID 16169070]; Pfn2 [HPRD, SPIKE; PMID 16169070]; Rpl35 [HINT, Wang; PMID 33961781, 35271311]; Rps12l1 [HINT, Wang; PMID 23636399, 25957688, 26155016, 27665925, 28723557, 28732596, 29143818, 29401259, 29875412, 31080011, 31160784, 32268098, 32680882, 32687489, 32744497, 32883864, 32908316, 32995777, 33009412, 33208940, 33289941, 33908345, 33961781, 35489072, 35732735, 36259929, 36951107, 37020024, 37733586, 37802027, 38227611, 38287194, 38641729]; Rps12l12 [HINT, Wang; PMID 23636399, 25957688, 26155016, 27665925, 28723557, 28732596, 29143818, 29401259, 29875412, 31080011, 31160784, 32268098, 32680882, 32687489, 32744497, 32883864, 32908316, 32995777, 33009412, 33208940, 33289941, 33908345, 33961781, 35489072, 35732735, 36259929, 36951107, 37020024, 37733586, 37802027, 38227611, 38287194, 38641729]; Rps16 [HINT, Wang; PMID 33961781, 35271311]; Rps27a [HINT, Wang; PMID 29401259]; Rps29 [HINT, Wang; PMID 23636399, 25901680, 25957688, 26155016, 27665925, 28723557, 28732596, 29143818, 29401259, 29875412, 31080011, 31160784, 32268098, 32680882, 32687489, 32744497, 32883864, 32908316, 32995777, 33009412, 33208940, 33289941, 33908345, 35489072, 35732735, 36259929, 36951107, 37020024, 37733586, 37802027, 37992713, 38227611, 38287194, 38641729]; Rps3 [HINT, IntAct, Wang; PMID 23636399, 25901680, 25957688, 26155016, 27665925, 28723557, 28732596, 29143818, 29401259, 29875412, 31080011, 31160784, 32268098, 32680882, 32687489, 32744497, 32883864, 32908316, 32995777, 33009412, 33208940, 33289941, 33908345, 33961781, 35489072, 35732735, 36259929, 36302773, 36951107, 37020024, 37733586, 37802027, 37992713, 38227611, 38287194, 38641729, 30021884]

Target: Rps10
Identifier: P63326
Protein name: Small ribosomal subunit protein eS10